Murein Recycling in Paraburkholderia xenovorans LB400
Subsystem of EMBL GEMs Paraburkholderia xenovorans LB400, a genome-scale metabolic model of Paraburkholderia xenovorans LB400. It holds 32 reactions and 29 genes.
The model file names no subsystems; reactions are grouped by the subsystem or pathway that their identifiers have in BiGG, VMH, KEGG or MetaCyc, so a group may be only a fragment of its pathway.

reaction | equation | compartment | EC | gene rule | PMID
D-alanine-D-alanine dipeptidase | D-Alanyl-D-alanine + H2O → 2 D-Alanine | cytosol | 3.4.13.22 | WP_011491528.1 or WP_040123578.1 | -
L-alanyl-gamma-glutamate epimerase | L-alanine-D-glutamate ⇌ L-alanine-L-glutamate | cytosol | 5.1.1.20 | WP_011494156.1 | -
L-alanyl-gamma-L-glutamate peptidase | L-alanine-L-glutamate + H2O → L-Alanine + L-Glutamate | cytosol | 3.4.13.18 | - | -
Murein D,D-endopeptidase (murein5px4p) (periplasm) | H2O + Two disacharide linked murein units, pentapeptide crosslinked tetrapeptide (A2pm->D-ala) (middle of chain) → Two linked disacharide pentapeptide and tetrapeptide murein units (uncrosslinked, middle of chain) | periplasm | - | WP_011488987.1 or WP_038458532.1 | -
Murein D,D-endopeptidase (murein4px4px4p) (periplasm) | H2O + Three disacharide linked murein units (tetrapeptide crosslinked tetrapeptide (A2pm->D-ala) & tetrapeptide corsslinked tetrapeptide (A2pm->D-ala)) (middle of chain) → Three disacharide linked murein units (tetrapeptide crosslinked tetrapeptide (A2pm->D-ala), one uncrosslinked tetrapaptide) (middle of chain) | periplasm | - | WP_011488987.1 or WP_038458532.1 | -
Murein lytic transglycosylase (murein4px4p4p) (periplasm) | Three disacharide linked murein units (tetrapeptide crosslinked tetrapeptide (A2pm->D-ala), one uncrosslinked tetrapaptide) (middle of chain) → N-Acetyl-D-glucosamine(anhydrous)N-Acetylmuramyl-tetrapeptide + Two disacharide linked murein units, tetrapeptide corsslinked tetrapeptide (A2pm->D-ala) (middle of chain) | periplasm | - | WP_011489256.1 or WP_011489563.1 or WP_011489937.1 or WP_011490097.1 or WP_011490158.1 or WP_011490457.1 or WP_011493161.1 or WP_038457474.1 | -
N-Acetyl-D-glucosamine(anhydrous)N-Acetylmuramyl-tetrapeptide amidase (periplasm) | N-Acetyl-D-glucosamine(anhydrous)N-Acetylmuramyl-tetrapeptide + H2O → L-alanine-D-glutamate-meso-2,6-diaminoheptanedioate-D-alanine + N-Acetyl-D-glucosamine(anhydrous)N-Acetylmuramic acid | periplasm | - | WP_038457389.1 | -
Tetrapeptide (LalaDgluMdapDala) transport via ABC system (periplasm) | ATP [cytosol] + H2O [cytosol] + L-alanine-D-glutamate-meso-2,6-diaminoheptanedioate-D-alanine [periplasm] → L-alanine-D-glutamate-meso-2,6-diaminoheptanedioate-D-alanine [cytosol] + ADP [cytosol] + H+ [cytosol] + Phosphate [cytosol] | several | - | WP_011492493.1 and WP_011492494.1 and WP_011492496.1 and WP_011492497.1 and WP_049782362.1 | -
Tetrapeptide L,D-carboxypeptidase | L-alanine-D-glutamate-meso-2,6-diaminoheptanedioate-D-alanine + H2O → L-alanine-D-glutamate-meso-2,6-diaminoheptanedioate + D-Alanine | cytosol | - | WP_011488647.1 | -
UDP-N-acetylmuramate:L-alanyl-gamma-D-glutamyl-meso-diaminopimelate ligase | L-alanine-D-glutamate-meso-2,6-diaminoheptanedioate + ATP + UDP-N-acetylmuramate → ADP + H+ + Phosphate + UDP-N-acetylmuramoyl-L-alanyl-D-gamma-glutamyl-meso-2,6-diaminopimelate | cytosol | - | WP_011489874.1 | -
UDP-N-acetylmuramate:L-alanyl-gamma-D-glutamyl-meso-diaminopimelate-D-alanine ligase | L-alanine-D-glutamate-meso-2,6-diaminoheptanedioate-D-alanine + ATP + UDP-N-acetylmuramate → ADP + H+ + Phosphate + UDP-N-acetylmuramoyl-L-alanyl-D-gamma-glutamyl-meso-2,6-diaminopimelate-D-alanine | cytosol | - | WP_011489874.1 | -
UDP-N-acetylmuramoyl-L-alanyl-D-gamma-glutamyl-meso-2,6-diaminopimelate-D-alanine L,D-carboxypeptidase | H2O + UDP-N-acetylmuramoyl-L-alanyl-D-gamma-glutamyl-meso-2,6-diaminopimelate-D-alanine → D-Alanine + UDP-N-acetylmuramoyl-L-alanyl-D-gamma-glutamyl-meso-2,6-diaminopimelate | cytosol | - | WP_011488647.1 | -
GlcNAc-anhMurNAc transport in via proton symport (periplasm) | N-Acetyl-D-glucosamine(anhydrous)N-Acetylmuramic acid [periplasm] + H+ [periplasm] → N-Acetyl-D-glucosamine(anhydrous)N-Acetylmuramic acid [cytosol] + H+ [cytosol] | several | - | WP_011486466.1 | -
N-Acetyl-D-glucosamine(anhydrous)N-Acetylmuramyl beta -1,4-N-acetylglucosaminidase | N-Acetyl-D-glucosamine(anhydrous)N-Acetylmuramic acid + H2O → N-Acetyl-D-glucosamine + 1,6-anhydrous-N-Acetylmuramate | cytosol | - | WP_011489379.1 | -
N-acetylglucosamine kinase | N-Acetyl-D-glucosamine + ATP → N-Acetyl-D-glucosamine 6-phosphate + ADP + H+ | cytosol | 2.7.1.59 | - | -
1,6-anhydrous-N-Acetylmuramate kinase | 1,6-anhydrous-N-Acetylmuramate + ATP + H2O → N-acetylmuramate 6-phosphate + ADP + H+ | cytosol | - | WP_011489809.1 | -
GlcNAc-anhMurNAc tetrapeptide transport in via proton symport (periplasm) | N-Acetyl-D-glucosamine(anhydrous)N-Acetylmuramyl-tetrapeptide [periplasm] + H+ [periplasm] → N-Acetyl-D-glucosamine(anhydrous)N-Acetylmuramyl-tetrapeptide [cytosol] + H+ [cytosol] | several | - | WP_011486466.1 | -
N-Acetyl-D-glucosamine(anhydrous)N-Acetylmuramyl-tetrapeptide amidase | N-Acetyl-D-glucosamine(anhydrous)N-Acetylmuramyl-tetrapeptide + H2O → L-alanine-D-glutamate-meso-2,6-diaminoheptanedioate-D-alanine + N-Acetyl-D-glucosamine(anhydrous)N-Acetylmuramic acid | cytosol | - | WP_011489889.1 | -
N-Acetyl-D-glucosamine(anhydrous)N-Acetylmuramyl-tetrapeptide L,D-carboxypeptidase | N-Acetyl-D-glucosamine(anhydrous)N-Acetylmuramyl-tetrapeptide + H2O → D-Alanine + N-Acetyl-D-glucosamine(anhydrous)N-Acetylmuramyl-tripeptide | cytosol | - | WP_011488647.1 | -
N-Acetyl-D-glucosamine(anhydrous)N-Acetylmuramyl-tripeptide amidase | N-Acetyl-D-glucosamine(anhydrous)N-Acetylmuramyl-tripeptide + H2O → L-alanine-D-glutamate-meso-2,6-diaminoheptanedioate + N-Acetyl-D-glucosamine(anhydrous)N-Acetylmuramic acid | cytosol | - | WP_011489889.1 | -
N-Acetyl-D-glucosamine(anhydrous)N-Acetylmuramyl-tripeptide beta -1,4-N-acetylglucosaminidase | N-Acetyl-D-glucosamine(anhydrous)N-Acetylmuramyl-tripeptide + H2O → N-Acetyl-D-glucosamine + 1,6-anhydrous-N-Acetylmuramyl-tripeptide | cytosol | - | WP_011489379.1 | -
Anhydrous-N-Acetylmuramyl-tripeptide amidase | 1,6-anhydrous-N-Acetylmuramyl-tripeptide + H2O → L-alanine-D-glutamate-meso-2,6-diaminoheptanedioate + 1,6-anhydrous-N-Acetylmuramate | cytosol | - | WP_011489889.1 | -
N-Acetyl-D-glucosamine(anhydrous)N-Acetylmuramyl-tetrapeptide beta -1,4-N-acetylglucosaminidase | N-Acetyl-D-glucosamine(anhydrous)N-Acetylmuramyl-tetrapeptide + H2O → N-Acetyl-D-glucosamine + 1,6-anhydrous-N-Acetylmuramyl-tetrapeptide | cytosol | - | WP_011489379.1 | -
Anhydrous-N-Acetylmuramyl-tetrapeptide amidase | 1,6-anhydrous-N-Acetylmuramyl-tetrapeptide + H2O → L-alanine-D-glutamate-meso-2,6-diaminoheptanedioate-D-alanine + 1,6-anhydrous-N-Acetylmuramate | cytosol | - | WP_011489889.1 | -
Anhydrous-N-Acetylmuramyl-tetrapeptide L,D-carboxypeptidase | 1,6-anhydrous-N-Acetylmuramyl-tetrapeptide + H2O → D-Alanine + 1,6-anhydrous-N-Acetylmuramyl-tripeptide | cytosol | - | WP_011488647.1 | -
Murein D,D-endopeptidase (murein4px4p) (periplasm) | H2O + Two disacharide linked murein units, tetrapeptide corsslinked tetrapeptide (A2pm->D-ala) (middle of chain) → Two linked disacharide tetrapeptide murein units (uncrosslinked, middle of chain) | periplasm | - | WP_011488987.1 or WP_038458532.1 | -
Murein lytic transglycosylase (murein4p4p) (periplasm) | Two linked disacharide tetrapeptide murein units (uncrosslinked, middle of chain) → 2 N-Acetyl-D-glucosamine(anhydrous)N-Acetylmuramyl-tetrapeptide | periplasm | - | WP_011489256.1 or WP_011489563.1 or WP_011489937.1 or WP_011490097.1 or WP_011490158.1 or WP_011490457.1 or WP_011493161.1 or WP_038457474.1 | -
Murein L,D-endopeptidase (murein3px3p) (periplasm) | H2O + Two disacharide linked murein units, tripeptide crosslinked tripeptide (A2pm->A2pm) (middle of chain) → Two linked disacharide tripeptide murein units (uncrosslinked, middle of chain) | periplasm | - | WP_011488252.1 or WP_011489400.1 or WP_011491233.1 or WP_038457380.1 | -
Murein lytic transglycosylase (murein3p3p) (periplasm) | Two linked disacharide tripeptide murein units (uncrosslinked, middle of chain) → 2 N-Acetyl-D-glucosamine(anhydrous)N-Acetylmuramyl-tripeptide | periplasm | - | WP_011489256.1 or WP_011489563.1 or WP_011489937.1 or WP_011490097.1 or WP_011490158.1 or WP_011490457.1 or WP_011493161.1 or WP_038457474.1 | -
GlcNAc-anhMurNAc tripeptide transport in via proton symport (periplasm) | N-Acetyl-D-glucosamine(anhydrous)N-Acetylmuramyl-tripeptide [periplasm] + H+ [periplasm] → N-Acetyl-D-glucosamine(anhydrous)N-Acetylmuramyl-tripeptide [cytosol] + H+ [cytosol] | several | - | WP_011486466.1 | -
Murein L,D-endopeptidase (murein5px3p) (periplasm) | H2O + Two disacharide linked murein units, pentapeptide corsslinked tripeptide (A2pm->A2pm) (middle of chain) → Two linked disacharide pentapeptide and tripeptide murein units (uncrosslinked, middle of chain) | periplasm | - | WP_011488252.1 or WP_011489400.1 or WP_011491233.1 or WP_038457380.1 | -
Murein lytic transglycosylase (murein4p3p) (periplasm) | Two linked disacharide tetrapeptide and tripeptide murein units (uncrosslinked, middle of chain) → N-Acetyl-D-glucosamine(anhydrous)N-Acetylmuramyl-tripeptide + N-Acetyl-D-glucosamine(anhydrous)N-Acetylmuramyl-tetrapeptide | periplasm | - | WP_011489256.1 or WP_011489563.1 or WP_011489937.1 or WP_011490097.1 or WP_011490158.1 or WP_011490457.1 or WP_011493161.1 or WP_038457474.1 | -